Malonyl-CoA biosynthesis in Cladophialophora bantiana CBS 173.52

Class: Lipid metabolism. Proteins placed by automatic annotation (unreviewed entries).

Sub-pathway: malonyl-CoA from acetyl-CoA
Step 1 of 1: biotin carboxylase (EC 6.3.4.14); acetyl-CoA carboxylase (EC 6.4.1.2). Genes: Z519_03292 (A0A0D2IHM8)
  N(6)-biotinyl-L-lysyl-[protein] + hydrogencarbonate + ATP = N(6)-carboxybiotinyl-L-lysyl-[protein] + ADP + phosphate + H(+) [RHEA:13501]
  hydrogencarbonate + acetyl-CoA + ATP = malonyl-CoA + ADP + phosphate + H(+) [RHEA:11308]
